Organism: Calotropis gigantea
Source: CgiganteaCyc enzyme list, placed on PMN pathways by enzyme name (computationally predicted pathway/genome database)

Steps:
1. L-cysteine + an [L-cysteine desulfurase]-L-cysteine <=> L-alanine + an [L-cysteine desulfurase]-S-sulfanyl-L-cysteine (EC 2.8.1.7)
   enzyme: L-cysteine:[protein cysteine] sulfurtransferase, encoded by CAL_G018791, CAL_G017031, CAL_G006003, CAL_G018515, CAL_G009772, CAL_G008933, CAL_G014897

Genes (7): CAL_G018791, CAL_G017031, CAL_G006003, CAL_G018515, CAL_G009772, CAL_G008933, CAL_G014897

Pathway name: L-alanine biosynthesis III

Identifier: PWY0-1021
Pathway class: L-alanine Biosynthesis
Evidence in the reference record: experimental

Summary (from the reference record of this pathway):
General background: The formation of alanine, one of the most abundant amino acids in plants can be synthesized in plants via two pathways; the formation of alanine from pyruvate (see L-alanine biosynthesis II) and the usage of L-cysteine as a substrate to produce L-alanine and elemental sulfur (this pathway). The enzyme catalyzing the latter, i.e. cysteine desulfurases are essential enzymes which have been found to be required in all living organisms for the synthesis of iron-sulfur (Fe-S) clusters (for review see [PMID 15951221]). Beside the formation of those Fe-S clusters the cysteine desulfurases are involved in a number of more unspecific functions through their sulfur transferase activity. Most notably is their involvement in the PWY-5354-ARA and superpathway of thiamine diphosphate biosynthesis I which constitute cofactors essential for numerous reactions in plants (e.g. [PMID 11578927] as well as their participation in photosynthetic processes About the pathway: Arabidopsis thaliana contains two cysteine desulfurases located in mitochondria and chloroplasts. The plastidic cysteine desulfurase, i.e. NFS2 (AT1G08490) has been investigated in some detail revealing the involvement of the enzyme in Fe-S cluster biosynthesis and/or Selenium metabolism [PMID 12033984] [PMID 12427997]. The mitochondrial form of cysteine desulfurase, i.e. NFS1 (AT5G65720) has been discussed as a proof for the existence of a conserved Fe/S-cluster biosynthesis in mitochondria which is probably linked to intracellular iron homeostasis [PMID 11158531]. Proteins involved in the sulfur (SUF) protein-mediated Fe-S cluster biogenesis such as AtSufE have been shown to induce both the mitochondrial and the plastidic form of cysteine desulfursase [PMID 16437155]. Silencing of the plastidic cysteine desulfurase did not influence the mitochondrial form corroborating the finding that mitochondria and chloroplasts have separate, crucial cysteine desulfurases and Fe-S cluster assembly mechanisms [PMID 17372218].
